# Cellular respiration > glycolysis > cytosolic glycolysis > triose-phosphate isomerase

Organism: Solanum lycopersicum
Source: MapMan bin assignment (MapMan store resource 539)

Genes assigned to this bin (2):
- LOC101253902 (triosephosphate isomerase, cytosolic)
- Solyc04g011510

Identifier: 2.1.1.3
Parent bin: Cellular respiration > glycolysis > cytosolic glycolysis
